Taurine and hypotaurine metabolism - Rickettsia typhi B9991CWPP
KEGG pathway rtb00430
Organism: Rickettsia typhi B9991CWPP (Prokaryotes > Bacteria > Alphaproteobacteria > Rickettsia)
Genes are placed on KEGG's reference pathway by orthology. The organism may not use every step.
Class: Metabolism > Metabolism of other amino acids

Phosphate acetyltransferase-acetate kinase pathway, acetyl-CoA => acetate (module M00579, complete in this genome):
1) Acetyl-CoA <=> Acetyl phosphate. Acetyl-CoA + Orthophosphate <=> CoA + Acetyl phosphate (R00230, EC 2.3.1.8). Catalysed by phosphate acetyltransferase: RTB9991CWPP_00125.
2) Acetyl phosphate <=> Acetate. ATP + Acetate <=> ADP + Acetyl phosphate (R00315, EC 2.7.2.1). Catalysed by acetate kinase: RTB9991CWPP_00120.

Further reactions:
L-Glutamate => 2-Oxoglutarate. L-Glutamate + NAD+ + H2O <=> 2-Oxoglutarate + Ammonia + NADH + H+ (R00243, EC 1.4.1.2). Catalysed by glutamate dehydrogenase: RTB9991CWPP_03580.

Modules complete in this genome:
Phosphate acetyltransferase-acetate kinase pathway, acetyl-CoA => acetate (M00579)
